Serratia marcescens 11/2010

Carbohydrate-active enzymes of this genome, by CAZy family (locus or protein name [GenBank protein]).
Taxonomy ID: 615
Lineage: cellular organisms; Bacteria; Pseudomonadati; Pseudomonadota; Gammaproteobacteria; Enterobacterales; Yersiniaceae; Serratia
Glycoside Hydrolases (GH) in 50 proteins; GlycosylTransferases (GT) in 54 proteins; Carbohydrate Esterases (CE) in 3 proteins; Auxiliary Activitys (AA) in 2 proteins; Carbohydrate-Binding Modules (CBM) in 12 proteins

GH1 (3): HP437_01225 (AscB) [QLJ63897.1]; HP437_13660 [QLJ66156.1]; HP437_04560 [QLJ64507.1]
GH2 (2): HP437_10655 (EbgA) [QLJ65610.1]; HP437_17320 [QLJ66839.1]
GH3 (3): HP437_12550 [QLJ65960.1]; HP437_10105 (NagZ) [QLJ65518.1]; HP437_07315 (BglX) [QLJ68570.1]
GH4 (1): HP437_24855 [QLJ68212.1]
GH8 (1): HP437_01345 (BcsZ) [QLJ63918.1]
GH13 (3): HP437_02960 (TreC) [QLJ64206.1]; HP437_07430 (AmyA) [QLJ65027.1]; HP437_00865 [QLJ63834.1]
GH18 (2): HP437_14870 [QLJ66384.1]; HP437_01280 [QLJ63905.1]
GH18+CBM12 (1): HP437_06500 [QLJ64859.1]
GH18+CBM5 (1): HP437_19225 [QLJ67178.1]
GH20 (2): HP437_02980 [QLJ64210.1]; HP437_06545 [QLJ64868.1]
GH23 (6): HP437_11540 [QLJ68623.1]; HP437_22525 (MltC) [QLJ67786.1]; HP437_23150 [QLJ67891.1]; HP437_20040 (MltF) [QLJ67334.1]; HP437_00070 [QLJ63681.1]; HP437_03780 (SltY) [QLJ64358.1]
GH23+CBM50+CBM50 (1): HP437_04790 (MltD) [QLJ64542.1]
GH24 (4): HP437_22370 [QLJ68749.1]; HP437_10380 [QLJ68609.1]; HP437_04690 [QLJ64528.1]; HP437_11720 [QLJ65805.1]
GH31 (1): HP437_19795 [QLJ67286.1]
GH32 (3): HP437_23095 [QLJ68765.1]; HP437_11270 [QLJ65724.1]; HP437_00720 [QLJ63783.1]
GH39 (1): HP437_08460 [QLJ65213.1]
GH63 (1): HP437_10640 (YgjK) [QLJ65607.1]
GH73 (1): HP437_15990 (FlgJ) [QLJ66595.1]
GH77 (1): HP437_25065 (MalQ) [QLJ68254.1]
GH102 (1): HP437_20935 (MltA) [QLJ67499.1]
GH103 (2): HP437_15005 [QLJ66410.1]; HP437_18800 (MltB) [QLJ67105.1]
GH123 (1): HP437_14015 [QLJ66224.1]
GH186 (1): HP437_09825 [QLJ65464.1]
GHnc (3): HP437_16510 [QLJ66690.1]; HP437_22940 [QLJ67852.1]; HP437_10030 (MltG) [QLJ65503.1]
GT1 (1): HP437_03940 [QLJ68546.1]
GT2 (15): HP437_08575 [QLJ65234.1]; HP437_25980 [QLJ68422.1]; HP437_15625 [QLJ66524.1]; HP437_15615 [QLJ66522.1]; HP437_01335 (BcsA) [QLJ63916.1]; HP437_26020 [QLJ68430.1]; HP437_09830 (MdoH) [QLJ65465.1]; HP437_18815 [QLJ67108.1]; HP437_08570 [QLJ65233.1]; HP437_08580 [QLJ65235.1]; HP437_08435 [QLJ65209.1]; HP437_08330 [QLJ65189.1]; HP437_08550 [QLJ65229.1]; HP437_15290 [QLJ66462.1]; HP437_11975 (ArnC) [QLJ65853.1]
GT4 (9): HP437_25970 [QLJ68420.1]; HP437_26005 [QLJ68427.1]; HP437_08455 [QLJ65212.1]; HP437_08470 [QLJ65214.1]; HP437_08445 [QLJ65211.1]; HP437_26000 [QLJ68426.1]; HP437_08555 [QLJ65230.1]; HP437_08450 [QLJ68588.1]; HP437_15620 [QLJ66523.1]
GT5 (1): HP437_25145 (GlgA) [QLJ68269.1]
GT9 (5): HP437_25995 (RfaQ) [QLJ68425.1]; HP437_17220 [QLJ66821.1]; HP437_25965 (RfaC) [QLJ68419.1]; HP437_26010 [QLJ68428.1]; HP437_25960 (RfaF) [QLJ68418.1]
GT19 (1): HP437_20760 (LpxB) [QLJ67465.1]
GT20 (1): HP437_03175 (fragment) [QLJ64245.1]
GT26 (1): HP437_01455 (RffM) [QLJ63938.1]
GT28 (1): HP437_04200 (MurG) [QLJ64438.1]
GT30 (1): HP437_26015 (WaaA) [QLJ68429.1]
GT35 (2): HP437_25140 (GlgP) [QLJ68268.1]; HP437_25070 (MalP) [QLJ68255.1]
GT51 (4): HP437_24955 (MrcA) [QLJ68232.1]; HP437_20860 (PbpC) [QLJ67484.1]; HP437_23560 (MtgA) [QLJ67967.1]; HP437_21905 (MrcB) [QLJ67674.1]
GT56 (1): HP437_01445 [QLJ63936.1]
GT73 (1): HP437_17230 [QLJ66823.1]
GT83 (1): HP437_11990 (ArnT) [QLJ65855.1]
GT111+GT8 (1): HP437_08540 [QLJ65228.1]
GT119 (2): HP437_04195 (FtsW) [QLJ64437.1]; HP437_06355 (MrdB) [QLJ64837.1]
GT120 (1): HP437_01450 (WzyE) [QLJ63937.1]
GT121 (3): HP437_25975 [QLJ68421.1]; HP437_17225 [QLJ66822.1]; HP437_23875 [QLJ68028.1]
GT123 (1): HP437_08440 [QLJ65210.1]
CE4+GH153 (1): HP437_18820 (PgaB) [QLJ67109.1]
CE9 (1): HP437_06515 (NagA) [QLJ64862.1]
CE11 (1): HP437_04230 (LpxC) [QLJ64444.1]
AA10 (1): HP437_19235 [QLJ67180.1]
AA10+CBM73 (1): HP437_05830 (GbpA) [QLJ64737.1]
CBM34+GH13 (1): HP437_05480 (MalZ) [QLJ64672.1]
CBM48+GH13 (2): HP437_25155 (GlgX) [QLJ68271.1]; HP437_25160 (GlgB) [QLJ68272.1]
CBM50 (4): HP437_21350 [QLJ67571.1]; HP437_15445 (LysM) [QLJ66493.1]; HP437_04515 (NlpD) [QLJ64499.1]; HP437_15100 (MepM) [QLJ66428.1]
CBM50+CBM50 (1): HP437_02410 (AmiB) [QLJ64102.1]